Path2Models BMID000000142380: C5-Branched dibasic acid metabolism
Organism: uncultured Sulfuricurvum sp. RIFRC-1
5 reactions and 8 genes.
The model assigns no subsystems; reactions are grouped by the KEGG pathway of their KEGG reaction, so a group may be only a fragment of its pathway. Arrows are two-way because the pipeline did not curate directions.

reaction | equation | compartment | EC | gene rule | PMID
MNXR15483_i: R03898 | H2O + citraconate(2-) <=> D-erythro-3-methylmalate(2-) | intracellular | 4.2.1.35 | B649_05635 or B649_11445 | -
MNXR14719_i: (2R,3S)-3-methylmalate:NAD+ oxidoreductase | NADH(2-) + CO(2) + 2-oxobutanoate <=> D-erythro-3-methylmalate(2-) + NAD(+) | intracellular | 1.1.1.85, 1.1.1.n5 | B649_05630 | -
MNXR7636_i: (R)-2-Methylmalate hydro-lyase | H2O + citraconate(2-) <=> D-citramalate(2-) | intracellular | 4.2.1.35 | B649_05635 or B649_11445 | -
MNXR392_i: pyruvate:pyruvate acetaldehydetransferase (decarboxylating) | H(+) + 2 pyruvate <=> CO(2) + 2-acetyllactate | intracellular | 2.2.1.6, 4.1.3.18 | B649_05305 or B649_05310 or B649_09975 | -
MNXR3139_i: Itaconate:CoA ligase (ADP-forming) | CoA + itaconate(2-) + ATP <=> itaconyl-CoA(5-) + ADP + phosphate | intracellular | 6.2.1.5 | B649_06110 or B649_06115 | -

Genes: B649_05635, B649_11445, B649_05630, B649_05305, B649_05310, B649_09975, B649_06110, B649_06115